# Lipid metabolism > sphingolipid biosynthesis > ketosphinganine reductase (TSC10)

Organism: Physcomitrium patens
Source: MapMan bin assignment (PLAZA 5.0)

Genes assigned to this bin (1):
- LOC112275381 (3-dehydrosphinganine reductase TSC10A)

Identifier: 5.4.3
Parent bin: Lipid metabolism > sphingolipid biosynthesis
